Organism: Schrenkiella parvula
Source: MapMan bin assignment (PLAZA 5.0)

M14-class (1):
Sp7g08250

M14-class (1):
Sp5g26720

M28-class (7):
Sp7g14150, Sp5g07730, Sp6g24650, Sp4g06590, Sp7g14310, Sp1g29950, Sp5g22350

MapMan bin: Protein homeostasis > proteolysis > metallopeptidase activities > carboxypeptidase activities
Identifier: 19.4.5.7
Parent bin: Protein homeostasis > proteolysis > metallopeptidase activities
Child terms with annotated genes: Protein homeostasis > proteolysis > metallopeptidase activities > carboxypeptidase activities > M14-class carboxypeptidase (1); Protein homeostasis > proteolysis > metallopeptidase activities > carboxypeptidase activities > M14-class carboxypeptidase (SOL) (1); Protein homeostasis > proteolysis > metallopeptidase activities > carboxypeptidase activities > M28-class carboxypeptidase (7)
